Pathway: Pyrimidine metabolism - Streptomyces cinnabarinus
KEGG pathway scir00240
Organism: Streptomyces cinnabarinus (Prokaryotes > Bacteria > Actinomycetota > Streptomyces)
Projected from a reference pathway through KEGG orthologs, so not all of it need apply to this organism.
Class: Metabolism > Nucleotide metabolism

Pyrimidine deoxyribonucleotide biosynthesis, UDP => dTTP (module M00938, complete in this genome):
1) UDP => dUDP. dUDP + Thioredoxin disulfide + H2O <=> Thioredoxin + UDP (R02018, EC 1.17.4.1). Catalysed by ribonucleoside-diphosphate reductase alpha chain: STRCI_005420, STRCI_005992; ribonucleoside-diphosphate reductase beta chain: STRCI_005419.
2) dUDP <=> dUTP. ATP + dUDP <=> ADP + dUTP (R02331, EC 2.7.4.6). Catalysed by nucleoside-diphosphate kinase: ndk (STRCI_002899).
3) dUTP => dUMP. dUTP + H2O <=> dUMP + Diphosphate (R02100, EC 3.6.1.23). Catalysed by dUTP diphosphatase: dut (STRCI_006049).
4) dUMP => dTMP. 5,10-Methylenetetrahydrofolate + dUMP + NADPH + H+ <=> Tetrahydrofolate + dTMP + NADP+ (R06613, EC 2.1.1.148). Catalysed by thymidylate synthase (FAD): thyX (STRCI_005927).
5) dTMP => dTDP. ATP + dTMP <=> ADP + dTDP (R02094, EC 2.7.4.9). Catalysed by dTMP kinase: STRCI_000652, STRCI_003011, tmk (STRCI_004481).
6) dTDP <=> dTTP. ATP + dTDP <=> ADP + dTTP (R02093, EC 2.7.4.6). Catalysed by nucleoside-diphosphate kinase: ndk.

Pyrimidine ribonucleotide biosynthesis, UMP => UDP/UTP,CDP/CTP (module M00052, complete in this genome):
1) UMP <=> UDP. ATP + UMP <=> ADP + UDP (R00158, EC 2.7.4.22). Catalysed by uridylate kinase: pyrH (STRCI_005846).
2) UDP <=> UTP. ATP + UDP <=> ADP + UTP (R00156, EC 2.7.4.6). Catalysed by nucleoside-diphosphate kinase: ndk.
3) UTP => CTP. ATP + UTP + Ammonia <=> ADP + Orthophosphate + CTP (R00571, EC 6.3.4.2). Catalysed by CTP synthase: STRCI_001878. Alternatively: ATP + UTP + L-Glutamine + H2O <=> ADP + Orthophosphate + CTP + L-Glutamate (R00573, EC 6.3.4.2). Catalysed by CTP synthase: STRCI_001878.
4) CTP <=> CDP. ATP + CDP <=> ADP + CTP (R00570, EC 2.7.4.6). Catalysed by nucleoside-diphosphate kinase: ndk.

Deoxyribonucleotide biosynthesis, ADP/GDP/CDP/UDP => dATP/dGTP/dCTP/dUTP (module M00053, complete in this genome):
1) ADP => dADP. dADP + Thioredoxin disulfide + H2O <=> Thioredoxin + ADP (R02017, EC 1.17.4.1). Catalysed by ribonucleoside-diphosphate reductase alpha chain: STRCI_005420, STRCI_005992; ribonucleoside-diphosphate reductase beta chain: STRCI_005419.
2) dADP => dATP. ATP + dADP <=> ADP + dATP (R01137, EC 2.7.4.6). Catalysed by nucleoside-diphosphate kinase: ndk.
3) New starting compound: GDP => dGDP. dGDP + Thioredoxin disulfide + H2O <=> GDP + Thioredoxin (R02019, EC 1.17.4.1). Catalysed by ribonucleoside-diphosphate reductase alpha chain: STRCI_005420, STRCI_005992; ribonucleoside-diphosphate reductase beta chain: STRCI_005419.
4) dGDP => dGTP. ATP + dGDP <=> ADP + dGTP (R01857, EC 2.7.4.6). Catalysed by nucleoside-diphosphate kinase: ndk.
5) New starting compound: CDP => dCDP. dCDP + Thioredoxin disulfide + H2O <=> Thioredoxin + CDP (R02024, EC 1.17.4.1). Catalysed by ribonucleoside-diphosphate reductase alpha chain: STRCI_005420, STRCI_005992; ribonucleoside-diphosphate reductase beta chain: STRCI_005419.
6) dCDP <=> dCTP. ATP + dCDP <=> ADP + dCTP (R02326, EC 2.7.4.6). Catalysed by nucleoside-diphosphate kinase: ndk.
7) New starting compound: UDP => dUDP. Reaction R02018 (STRCI_005420, STRCI_005992, STRCI_005419), as in step 1 of module M00938.
8) dUDP <=> dUTP. Reaction R02331 (ndk), as in step 2 of module M00938.

De novo pyrimidine biosynthesis, glutamine (+ PRPP) => UMP (module M00051, partly present):
1) L-Glutamine => Carbamoyl phosphate. 2 ATP + L-Glutamine + HCO3- + H2O <=> 2 ADP + Orthophosphate + L-Glutamate + Carbamoyl phosphate (R00575, EC 6.3.5.5). Catalysed by carbamoyl-phosphate synthase large subunit: carB (STRCI_001529); carbamoyl-phosphate synthase small subunit: carA (STRCI_001530).
2) Carbamoyl phosphate => N-Carbamoyl-L-aspartate. Carbamoyl phosphate + L-Aspartate <=> Orthophosphate + N-Carbamoyl-L-aspartate (R01397, EC 2.1.3.2). Catalysed by aspartate carbamoyltransferase catalytic subunit: STRCI_001533.
3) N-Carbamoyl-L-aspartate <=> (S)-Dihydroorotate. (S)-Dihydroorotate + H2O <=> N-Carbamoyl-L-aspartate (R01993, EC 3.5.2.3). Catalysed by dihydroorotase: STRCI_001532.
4) (S)-Dihydroorotate <=> Orotate. (S)-Dihydroorotate + Quinone <=> Orotate + Hydroquinone (R01868, EC 1.3.5.2). Catalysed by dihydroorotate dehydrogenase: STRCI_001528.
5) Orotate + 5-Phospho-alpha-D-ribose 1-diphosphate <=> Orotidine 5'-phosphate. Orotidine 5'-phosphate + Diphosphate <=> Orotate + 5-Phospho-alpha-D-ribose 1-diphosphate (R01870, EC 2.4.2.10). Catalysed by orotate phosphoribosyltransferase: pyrE (STRCI_004385).
6) Orotidine 5'-phosphate => UMP. Orotidine 5'-phosphate <=> UMP + CO2 (R00965, EC 4.1.1.23). Catalysed by orotidine-5'-phosphate decarboxylase: pyrF (STRCI_001527).

Pyrimidine degradation, uracil => beta-alanine, thymine => 3-aminoisobutanoate (module M00046, partly present):
1) Uracil <=> 5,6-Dihydrouracil. Reaction R00978 or R00977. No gene is listed for this step.
2) 5,6-Dihydrouracil <=> 3-Ureidopropionate. 5,6-Dihydrouracil + H2O <=> 3-Ureidopropionate (R02269, EC 3.5.2.2). Catalysed by dihydropyrimidinase: hydA (STRCI_006567).
3) 3-Ureidopropionate => beta-Alanine. 3-Ureidopropionate + H2O <=> beta-Alanine + CO2 + Ammonia (R00905, EC 3.5.1.6). Catalysed by beta-ureidopropionase: STRCI_006563, STRCI_006566; beta-ureidopropionase / N-carbamoyl-L-amino-acid hydrolase: STRCI_003427.
4) New starting compound: Thymine <=> (R)-5,6-Dihydrothymine. Reaction R01415 or R11026. No gene is listed for this step.
5) (R)-5,6-Dihydrothymine <=> (R)-3-Ureidoisobutyrate. (R)-5,6-Dihydrothymine + H2O <=> (R)-3-Ureidoisobutyrate (R03055, EC 3.5.2.2). Catalysed by dihydropyrimidinase: hydA.
6) (R)-3-Ureidoisobutyrate => (R)-3-Amino-2-methylpropanoate. (R)-3-Ureidoisobutyrate + H2O <=> (R)-3-Amino-2-methylpropanoate + CO2 + Ammonia (R04666, EC 3.5.1.6). Catalysed by beta-ureidopropionase: STRCI_006563, STRCI_006566; beta-ureidopropionase / N-carbamoyl-L-amino-acid hydrolase: STRCI_003427.

Further reactions:
3-Oxopropanoate => 3-Hydroxypropanoate. 3-Hydroxypropanoate + NADP+ <=> 3-Oxopropanoate + NADPH + H+ (R09289, EC 1.1.1.-). Catalysed by 3-hydroxypropanoate dehydrogenase: STRCI_005251; 3-hydroxy acid dehydrogenase / malonic semialdehyde reductase: STRCI_003023.
Uracil => UMP. UMP + Diphosphate <=> Uracil + 5-Phospho-alpha-D-ribose 1-diphosphate (R00966, EC 2.4.2.9). Catalysed by uracil phosphoribosyltransferase: upp (STRCI_003990); pyrimidine operon attenuation protein / uracil phosphoribosyltransferase: pyrR (STRCI_001534).
UMP => Uridine. UMP + H2O <=> Uridine + Orthophosphate (R00963, EC 3.1.3.5). Catalysed by 5'-nucleotidase: STRCI_003872; 5'-nucleotidase: STRCI_003207.
Uridine => UMP. ATP + Uridine <=> ADP + UMP (R00964, EC 2.7.1.48). Catalysed by uridine kinase: STRCI_007038, STRCI_005081.
Uracil <=> Pseudouridine 5'-phosphate. Uracil + D-Ribose 5-phosphate <=> Pseudouridine 5'-phosphate + H2O (R01055, EC 4.2.1.70). Catalysed by pseudouridylate synthase: STRCI_002141.
Uridine => UMP. UTP + Uridine <=> UDP + UMP (R00967). Catalysed by uridine kinase: STRCI_007038, STRCI_005081.
Uridine => UMP. GTP + Uridine <=> GDP + UMP (R00968, EC 2.7.1.48). Catalysed by uridine kinase: STRCI_007038, STRCI_005081.
Uridine => UMP. ITP + Uridine <=> IDP + UMP (R00970). Catalysed by uridine kinase: STRCI_007038, STRCI_005081.
Uridine => UMP. dGTP + Uridine <=> dGDP + UMP (R01880). Catalysed by uridine kinase: STRCI_007038, STRCI_005081.
Uridine => UMP. dTTP + Uridine <=> dTDP + UMP (R02097). Catalysed by uridine kinase: STRCI_007038, STRCI_005081.
Uridine => UMP. dCTP + Uridine <=> dCDP + UMP (R02327). Catalysed by uridine kinase: STRCI_007038, STRCI_005081.
Uridine => UMP. dUTP + Uridine <=> dUDP + UMP (R02332). Catalysed by uridine kinase: STRCI_007038, STRCI_005081.
dUMP => dUDP. ATP + dUMP <=> ADP + dUDP (R02098, EC 2.7.4.9). Catalysed by dTMP kinase: STRCI_000652, STRCI_003011, tmk.
dUMP => Deoxyuridine. dUMP + H2O <=> Deoxyuridine + Orthophosphate (R02102, EC 3.1.3.5). Catalysed by 5'-nucleotidase: STRCI_003872; 5'-nucleotidase: STRCI_003207.
Deoxyuridine => dUMP. ATP + Deoxyuridine <=> ADP + dUMP (R02099, EC 2.7.1.21). Catalysed by thymidine kinase: STRCI_006034.
Deoxyuridine <=> Uracil. Deoxyuridine + Orthophosphate <=> Uracil + 2-Deoxy-D-ribose 1-phosphate (R02484, EC 2.4.2.4). Catalysed by thymidine phosphorylase: STRCI_005066.
dTMP => Thymidine. dTMP + H2O <=> Thymidine + Orthophosphate (R01569, EC 3.1.3.5). Catalysed by 5'-nucleotidase: STRCI_003872; 5'-nucleotidase: STRCI_003207.
Thymidine => dTMP. ATP + Thymidine <=> ADP + dTMP (R01567, EC 2.7.1.21). Catalysed by thymidine kinase: STRCI_006034.
Thymidine <=> Thymine + 2-Deoxy-D-ribose 1-phosphate. Thymidine + Orthophosphate <=> Thymine + 2-Deoxy-D-ribose 1-phosphate (R01570, EC 2.4.2.4). Catalysed by thymidine phosphorylase: STRCI_005066.
dTTP => dTMP. dTTP + H2O <=> dTMP + Diphosphate (R11323, EC 3.6.1.-). Catalysed by nucleoside triphosphate pyrophosphatase: STRCI_005109.
UTP => UMP. UTP + H2O <=> UMP + Diphosphate (R00662, EC 3.6.1.-). Catalysed by nucleoside triphosphate pyrophosphatase: STRCI_005109.
CTP => CMP. CTP + H2O <=> CMP + Diphosphate (R00515, EC 3.6.1.-). Catalysed by nucleoside triphosphate pyrophosphatase: STRCI_005109.
Cytosine => Uracil. Cytosine + H2O <=> Uracil + Ammonia (R00974, EC 3.5.4.1). Catalysed by cytosine/creatinine deaminase: STRCI_004808; cytosine/creatinine deaminase: STRCI_004676.
Cytidine => CMP. ATP + Cytidine <=> ADP + CMP (R00513, EC 2.7.1.48). Catalysed by uridine kinase: STRCI_007038, STRCI_005081.
CMP => Cytidine. CMP + H2O <=> Cytidine + Orthophosphate (R00511, EC 3.1.3.5). Catalysed by 5'-nucleotidase: STRCI_003872; 5'-nucleotidase: STRCI_003207.
Cytidine => CMP. UTP + Cytidine <=> UDP + CMP (R00516). Catalysed by uridine kinase: STRCI_007038, STRCI_005081.
CMP <=> CDP. ATP + CMP <=> ADP + CDP (R00512, EC 2.7.4.25). Catalysed by CMP/dCMP kinase: cmk (STRCI_001859).
dCMP => Deoxycytidine. dCMP + H2O <=> Deoxycytidine + Orthophosphate (R01664, EC 3.1.3.5). Catalysed by 5'-nucleotidase: STRCI_003872; 5'-nucleotidase: STRCI_003207.
dCMP <=> dCDP. ATP + dCMP <=> ADP + dCDP (R01665, EC 2.7.4.25). Catalysed by CMP/dCMP kinase: cmk.
2'-Deoxy-5-hydroxymethylcytidine-5'-diphosphate => 2'-Deoxy-5-hydroxymethylcytidine-5'-triphosphate. 2'-Deoxy-5-hydroxymethylcytidine-5'-diphosphate + ATP <=> 2'-Deoxy-5-hydroxymethylcytidine-5'-triphosphate + ADP (R00139, EC 2.7.4.6). Catalysed by nucleoside-diphosphate kinase: ndk.
Deoxycytidine => Deoxyuridine. Deoxycytidine + H2O <=> Deoxyuridine + Ammonia (R02485, EC 3.5.4.5). Catalysed by cytidine deaminase: STRCI_005065.
dCTP => dUTP. dCTP + H2O <=> dUTP + Ammonia (R02325, EC 3.5.4.13). Catalysed by dCTP deaminase: dcd (STRCI_004349), dcd (STRCI_006244), STRCI_006245.
Cytidine => CMP. GTP + Cytidine <=> GDP + CMP (R00517, EC 2.7.1.48). Catalysed by uridine kinase: STRCI_007038, STRCI_005081.
Cytidine => CMP. dATP + Cytidine <=> dADP + CMP (R01548). Catalysed by uridine kinase: STRCI_007038, STRCI_005081.
Cytidine => Uridine. Cytidine + H2O <=> Uridine + Ammonia (R01878, EC 3.5.4.5). Catalysed by cytidine deaminase: STRCI_005065.
Cytidine => CMP. dGTP + Cytidine <=> dGDP + CMP (R02091). Catalysed by uridine kinase: STRCI_007038, STRCI_005081.
Cytidine => CMP. dCTP + Cytidine <=> dCDP + CMP (R02371). Catalysed by uridine kinase: STRCI_007038, STRCI_005081.
Cytidine => CMP. dUTP + Cytidine <=> dUDP + CMP (R02372). Catalysed by uridine kinase: STRCI_007038, STRCI_005081.
5-Methylcytosine => Thymine. 5-Methylcytosine + H2O <=> Thymine + Ammonia (R01411, EC 3.5.4.1). Catalysed by cytosine/creatinine deaminase: STRCI_004808; cytosine/creatinine deaminase: STRCI_004676.
2',3'-Cyclic UMP => 3'-UMP. 2',3'-Cyclic UMP + H2O <=> 3'-UMP (R03538, EC 3.1.4.16). Catalysed by 2',3'-cyclic-nucleotide 2'-phosphodiesterase / 3'-nucleotidase: STRCI_002200.
3'-UMP => Uridine. 3'-UMP + H2O <=> Uridine + Orthophosphate (R01877, EC 3.1.3.6). Catalysed by 2',3'-cyclic-nucleotide 2'-phosphodiesterase / 3'-nucleotidase: STRCI_002200.
2',3'-Cyclic CMP => 3'-CMP. 2',3'-Cyclic CMP + H2O <=> 3'-CMP (R03929, EC 3.1.4.16). Catalysed by 2',3'-cyclic-nucleotide 2'-phosphodiesterase / 3'-nucleotidase: STRCI_002200.
3'-CMP => Cytidine. 3'-CMP + H2O <=> Cytidine + Orthophosphate (R02370, EC 3.1.3.6). Catalysed by 2',3'-cyclic-nucleotide 2'-phosphodiesterase / 3'-nucleotidase: STRCI_002200.

Compounds on the reference map, across all species:
UDP; DNA; RNA; CMP; CTP; L-Glutamine; UTP; Urea; beta-Alanine; UMP; Uracil; CDP; 5-Phospho-alpha-D-ribose 1-diphosphate; Carbamoyl phosphate; Thymine; Thymidine; 3-Oxopropanoate; dCMP; Orotate; Uridine; (S)-Dihydroorotate; dTDP; dTMP; dUMP; Cytosine; Malonate; 5,6-Dihydrouracil; N-Carbamoyl-L-aspartate; dCTP; dTTP; dUTP; Cytidine; Deoxyuridine; 2-Deoxy-D-ribose 1-phosphate; dCDP; Barbiturate; Deoxycytidine; 3',5'-Cyclic CMP; 3-Hydroxypropanoate; Orotidine 5'-phosphate; Pseudouridine 5'-phosphate; (R)-3-Amino-2-methylpropanoate; dUDP; 3'-UMP; Carbamate; Pseudouridine; Methylmalonate; 2',3'-Cyclic CMP; 2',3'-Cyclic UMP; 5-Methylcytosine; 3-Ureidopropionate; 5-Hydroxymethyldeoxycytidylate; 5-Methylbarbiturate; 3'-CMP; P1,P4-Bis(5'-uridyl) tetraphosphate; 2'-Deoxy-5-hydroxymethylcytidine-5'-diphosphate; 2'-Deoxy-5-hydroxymethylcytidine-5'-triphosphate; 3-Oxo-3-ureidopropanoate; (Z)-3-Ureidoacrylate peracid; (Z)-3-Peroxyaminoacrylate; Aminoacrylate; Ureidoacrylate; 3-Oxo-3-ureidoisobutyrate; (R)-5,6-Dihydrothymine; (R)-3-Ureidoisobutyrate; 3',5'-Cyclic UMP

Modules complete in this genome:
Pyrimidine ribonucleotide biosynthesis, UMP => UDP/UTP,CDP/CTP (M00052)
Deoxyribonucleotide biosynthesis, ADP/GDP/CDP/UDP => dATP/dGTP/dCTP/dUTP (M00053)
Pyrimidine deoxyribonucleotide biosynthesis, UDP => dTTP (M00938)

Related pathways:
Pentose phosphate pathway; Arginine biosynthesis; Alanine, aspartate and glutamate metabolism; Valine, leucine and isoleucine degradation; beta-Alanine metabolism
